Gluconeogenesis in Rhodobacter viridis

Class: Carbohydrate biosynthesis. Proteins placed by automatic annotation (unreviewed entries).

Member: glucose-6-phosphate isomerase (EC 5.3.1.9). Genes: pgi (C8J30_106103, A0A318TYD5)
  alpha-D-glucose 6-phosphate = beta-D-fructose 6-phosphate [RHEA:11816]
Member: triose-phosphate isomerase (EC 5.3.1.1). Genes: tpiA (C8J30_101253, A0A318UAC5)
  D-glyceraldehyde 3-phosphate = dihydroxyacetone phosphate [RHEA:18585]
Member: phosphoenolpyruvate carboxykinase (ATP) (EC 4.1.1.49). Genes: pckA (C8J30_10327, A0A318U0A6)
  oxaloacetate + ATP = phosphoenolpyruvate + ADP + CO2 [RHEA:18617]
Member: pyruvate carboxylase (EC 6.4.1.1). Genes: C8J30_10889 (A0A318TXS6)
  hydrogencarbonate + pyruvate + ATP = oxaloacetate + ADP + phosphate + H(+) [RHEA:20844]
